Oxidoreductases: acting on the CH-CH group of donors (EC 1.3) in the metabolic network rhea_METKA of Methanopyrus kandleri (strain AV19 / DSM 6324 / JCM 9639 / NBRC 100938)

- dihydroorotate dehydrogenase (NAD(+)): NADH + H(+) + orotate <=> NAD(+) + (S)-dihydroorotate [generic compartment 1]. Genes: MK_RS03000. EC 1.3.1.14
